Organism: Nocardioides humilatus. Proteins placed by automatic annotation (unreviewed entries).

Sub-pathway: GMP from XMP (L-Gln route)
Step 1 of 1: GMP synthase (glutamine-hydrolyzing) (EC 6.3.5.2). Genes: guaA (F0U44_02835, A0A5B1LKI5)
  XMP + L-glutamine + ATP + H2O = GMP + L-glutamate + AMP + diphosphate + 2 H(+) [RHEA:11680]

Pathway: GMP biosynthesis (purine metabolism) in Nocardioides humilatus.
